BMP1
Organism: Homo sapiens

Predicted complexes listed under this subunit:
1. TLL1, BMP1 [hu.MAP3]
2. TLL1, BMP1, TLL2 [hu.MAP2]
3. TLL1, BMP1, LCN6 [hu.MAP3]